A KEGG organism pathway
Organism: Nitrospira sp. KM1 (Prokaryotes > Bacteria > Nitrospirota > Nitrospira)
Genes are placed on KEGG's reference pathway by orthology. The organism may not use every step.
Only part of this genome's gene assignments is listed here.

[Reactions]
trans,trans-Farnesyl diphosphate => Presqualene diphosphate. 2 trans,trans-Farnesyl diphosphate <=> Diphosphate + Presqualene diphosphate (R00702, EC 2.5.1.21). Catalysed by farnesyl-diphosphate farnesyltransferase: W02_35250.
Presqualene diphosphate => Squalene. Presqualene diphosphate + NADPH + H+ <=> Diphosphate + Squalene + NADP+ (R02872, EC 2.5.1.21). Catalysed by farnesyl-diphosphate farnesyltransferase: W02_35250.

This pathway is Steroid biosynthesis - Nitrospira sp. KM1.
KEGG pathway nif00100
Class: Metabolism > Lipid metabolism
